Dekkera_bruxellensis (Yeast-Species-GEMs, models): Reactions with no subsystem (part 11 of 11)
Organism: Brettanomyces bruxellensis
1703 reactions and 399 genes.

- H+ [extracellular] + N(alpha)-acetyl-L-methionine [extracellular] <-> H+ [cytoplasm] + N(alpha)-acetyl-L-methionine [cytoplasm]. N-Acetylmethionine transport via proton symport, no gene assigned. MetaNetX MNXR137089. NOTES: added after the Biolog update (PR #149); seed:rxn12570;N(alpha)-acetyl-L-methionine_S Source
- H+ [extracellular] + O(4)-phospho-L-tyrosine [extracellular] <-> H+ [cytoplasm] + O(4)-phospho-L-tyrosine [cytoplasm]. Phosphotyrosine transport via proton symport, no gene assigned. MetaNetX MNXR137095. NOTES: added after the Biolog update (PR #149); seed:rxn12580;O(4)-phospho-L-tyrosine_P Source
- H2O + O(4)-phospho-L-tyrosine -> L-tyrosine + phosphate in the cytoplasm. acid phosphatase / phosphotransferase, no gene assigned. MetaNetX MNXR104998. NOTES: added after the Biolog update (PR #149); rhea:30863;O(4)-phospho-L-tyrosine_P Source
- H+ [extracellular] + Ala-His [extracellular] <-> H+ [cytoplasm] + Ala-His [cytoplasm]. Ala-His transport via proton symport, encoded by Dekkera_bruxellensis@Seq_142 or Dekkera_bruxellensis@Seq_204 or A0A3F2XZJ2_DEKBR or Dekkera_bruxellensis@Seq_4787 or Dekkera_bruxellensis@Seq_482. MetaNetX MNXR137107. NOTES: added after the Biolog update (PR #149); seed:rxn12594;Ala-His_N Source
- H+ [cytoplasm] + Ala-His [cytoplasm] <-> H+ [vacuole] + Ala-His [vacuole]. Ala-His transport via proton symport, no gene assigned. MetaNetX MNXR137107. NOTES: added after the Biolog update (PR #149); seed:rxn12594;Ala-His_N Source
- H2O + Ala-His -> L-histidine + L-alanine in the vacuole. Cytosol non-specific dipeptidase (EC 3.4.13.18), no gene assigned. MetaNetX MNXR123347. NOTES: added after the Biolog update (PR #149); rhea:37283;Ala-His_N Source
- thymidine 3'-monophosphate [extracellular] <-> thymidine 3'-monophosphate [cytoplasm]. thymidine 3-monophosphate transport, no gene assigned. NOTES: added after the Biolog update (PR #149); thymidine 3'-monophosphate_P Source
- H2O + thymidine 3'-monophosphate -> phosphate + thymidine in the cytoplasm. deoxynucleotide 3'-phosphatase (EC 3.1.3.34), no gene assigned. MetaNetX MNXR118741. NOTES: added after the Biolog update (PR #149); rhea:37247;thymidine 3'-monophosphate_P Source
- thymidine 5'-monophosphate [extracellular] <-> thymidine 5'-monophosphate [cytoplasm]. thymidine 5-monophosphate transport, no gene assigned. NOTES: added after the Biolog update (PR #149); thymidine 5'-monophosphate_P Source
- H2O + thymidine 5'-monophosphate -> phosphate + thymidine in the cytoplasm. nucleotide-specific phosphatase (thymidine 5'-monophosphate), no gene assigned. NOTES: added after the Biolog update (PR #149); thymidine 5'-monophosphate_P Source
- H+ [extracellular] + Gly-Glu [extracellular] <-> H+ [cytoplasm] + Gly-Glu [cytoplasm]. Gly-Glu transport via proton symport (extracellular to cytosol), encoded by Dekkera_bruxellensis@Seq_142 or Dekkera_bruxellensis@Seq_204 or A0A3F2XZJ2_DEKBR or Dekkera_bruxellensis@Seq_4787 or Dekkera_bruxellensis@Seq_482. NOTES: added after the Biolog update (PR #149); Gly-Glu_N Source
- H+ [cytoplasm] + Gly-Glu [cytoplasm] <-> H+ [vacuole] + Gly-Glu [vacuole]. Gly-Glu transport via proton symport (cytosol to vacuole), no gene assigned. NOTES: added after the Biolog update (PR #149); Gly-Glu_N Source
- H2O + Gly-Glu -> L-glutamate + L-glycine in the vacuole. cytosol nonspecific dipeptidase (EC 3.4.13.18), no gene assigned. MetaNetX MNXR123352. NOTES: added after the Biolog update (PR #149); rhea:36463;Gly-Glu_N Source
- 2',3'-cyclic GMP [extracellular] <-> 2',3'-cyclic GMP [cytoplasm]. 23cGMP transport via diffusion (extracellular to periplasm), no gene assigned. MetaNetX MNXR94721. NOTES: added after the Biolog update (PR #149); seed:rxn07927;2',3'-cyclic GMP_P Source
- H2O + 2',3'-cyclic GMP -> H+ + guanosine 2'-monophosphate in the cytoplasm. cyclic phosphodiesterase (EC 3.1.4.37), no gene assigned. MetaNetX MNXR117325. NOTES: added after the Biolog update (PR #149); rhea:37211;guanosine 2'-monophosphate_P Source
- H+ [extracellular] + 2-phospho-D-glyceric acid [extracellular] <-> 2-phospho-D-glyceric acid [cytoplasm] + H+ [cytoplasm]. D-Glycerate 2-phosphate transport in/out via proton symport, no gene assigned. MetaNetX MNXR94824. NOTES: added after the Biolog update (PR #149); seed:rxn05474;2-phospho-D-glyceric acid_P Source
- H+ [extracellular] + 3-phosphonato-D-glycerate(3-) [extracellular] <-> 3-phosphonato-D-glycerate(3-) [cytoplasm] + H+ [cytoplasm]. 3-Phospho-D-glycerate transport in/out via proton symport, no gene assigned. MetaNetX MNXR94973. NOTES: added after the Biolog update (PR #149); seed:rxn05479;3-phosphonato-D-glycerate(3-)_P Source
- D-glucose 1-phosphate [extracellular] <-> D-glucose 1-phosphate [cytoplasm]. D-glucose 1-phosphate transport via diffusion, no gene assigned. MetaNetX MNXR99849. NOTES: added after the Biolog update (PR #149); seed:rxn08545;D-glucose 1-phosphate_P Source
- carbamoyl phosphate [extracellular] <-> carbamoyl phosphate [cytoplasm]. carbamoyl phosphate nuclear transport via diffusion, no gene assigned. MetaNetX MNXR96488. NOTES: added after the Biolog update (PR #149); seed:rxn09823;carbamoyl phosphate_P Source
- H+ [extracellular] + Met-Ala [extracellular] <-> H+ [cytoplasm] + Met-Ala [cytoplasm]. Met-Ala transport via proton symport (extracellular to cytosol), encoded by Dekkera_bruxellensis@Seq_142 or Dekkera_bruxellensis@Seq_204 or A0A3F2XZJ2_DEKBR or Dekkera_bruxellensis@Seq_4787 or Dekkera_bruxellensis@Seq_482. NOTES: added after the Biolog update (PR #149); Met-Ala_N Source
- H+ [cytoplasm] + Met-Ala [cytoplasm] <-> H+ [vacuole] + Met-Ala [vacuole]. Met-Ala transport via proton symport (cytosol to vacuole), no gene assigned. NOTES: added after the Biolog update (PR #149); Met-Ala_N Source
- H+ [extracellular] + 3-phospho-serine [extracellular] <-> 3-phospho-serine [cytoplasm] + H+ [cytoplasm]. O-Phospho-L-serine transport in via proton symport, no gene assigned. MetaNetX MNXR103245. NOTES: added after the Biolog update (PR #149); seed:rxn05640;3-phospho-serine_P Source
- D-mannose 6-phosphate [extracellular] <-> D-mannose 6-phosphate [cytoplasm]. Mannose 6-phosphate transport via diffusion (extracellular to periplasm), no gene assigned. MetaNetX MNXR101385. NOTES: added after the Biolog update (PR #149); seed:rxn08880;D-mannose 6-phosphate_P Source
- H+ [extracellular] + O-phosphoethanolamine [extracellular] <-> H+ [cytoplasm] + O-phosphoethanolamine [cytoplasm]. O-Phosphoryl-Ethanolamine transport in via proton symport, encoded by A0A3F2Y2Y9_DEKBR or A0A3F2XZV2_DEKBR or A0A3F2XZY8_DEKBR. MetaNetX MNXR135002. NOTES: added after the Biolog update (PR #149); seed:rxn05716;O-phosphoethanolamine_P Source
- H+ [cytoplasm] + O-phosphoethanolamine [cytoplasm] <-> H+ [endoplasmic reticulum] + O-phosphoethanolamine [endoplasmic reticulum]. O-phosphoethanolamine transport, no gene assigned. NOTES: added after Gapfilling (PR #185); MNXR135002
- H+ [extracellular] + 6-phospho-D-gluconate [extracellular] <-> 6-phospho-D-gluconate [cytoplasm] + H+ [cytoplasm]. 6-Phospho-D-gluconate transport in/out via proton symport, no gene assigned. MetaNetX MNXR95102. NOTES: added after the Biolog update (PR #149); seed:rxn05482;6-phospho-D-gluconate_P Source
- 6-phospho-D-gluconate + ADP + H+ -> ATP + D-gluconate in the cytoplasm. ATP:D-Gluconate 6-phosphotransferase (EC 2.7.1.12), no gene assigned. KEGG R01737; MetaNetX MNXR100390. NOTES: metabolites observed in metabolomics data (PR #156)
- ATP + D-gluconate -> 6-phospho-D-gluconate + ADP + H+ in the cytoplasm. ATP:D-Gluconate 6-phosphotransferase (EC 2.7.1.12), encoded by A0A3F2Y8B6_DEKBR. KEGG R01737; MetaNetX MNXR100390. NOTES: added after new annotation (PR #142)
- 6-phospho-D-gluconate -> phosphate + D-gluconate in the cytoplasm. 6-phosphogluconate phosphatase (EC 3.1.3.-, 3.1.3.2, 3.1.3.29), no gene assigned. MetaNetX MNXR123213. NOTES: metabolites observed in metabolomics data (PR #156)
- H+ [extracellular] + D-mannose 1-phosphate [extracellular] <-> D-mannose 1-phosphate [cytoplasm] + H+ [cytoplasm]. MAN1P transport in/out via proton symport, no gene assigned. MetaNetX MNXR101377. NOTES: added after the Biolog update (PR #149); seed:rxn05609;D-mannose 1-phosphate_P Source
- 2 H+ [extracellular] + diphosphate [extracellular] <-> diphosphate [cytoplasm] + 2 H+ [cytoplasm]. Pyrophosphate transport in via proton symport, no gene assigned. MetaNetX MNXR136667. NOTES: added after the Biolog update (PR #149); seed:rxn11395;diphosphate_P Source
- choline phosphate [extracellular] <-> choline phosphate [cytoplasm]. Choline phosphate intracellular transport, no gene assigned. MetaNetX MNXR96703. NOTES: added after the Biolog update (PR #149); bigg:CHOLPtg;choline phosphate_P Source
- H+ [extracellular] + AMP [extracellular] <-> AMP [cytoplasm] + H+ [cytoplasm]. AMP transport in/out via proton symport, no gene assigned. MetaNetX MNXR95831. NOTES: added after the Biolog update (PR #149); seed:rxn05497;AMP_P Source
- 2',3'-cyclic AMP [extracellular] <-> 2',3'-cyclic AMP [cytoplasm]. 23cAMP transport via diffusion (extracellular to periplasm), no gene assigned. MetaNetX MNXR94718. NOTES: added after the Biolog update (PR #149); seed:rxn07925;2',3'-cyclic AMP_P Source
- H+ [extracellular] + adenosine 2'-phosphate [extracellular] <-> adenosine 2'-phosphate [cytoplasm] + H+ [cytoplasm]. Adenosine- 2'-Monophosphate transport in via proton symport, no gene assigned. MetaNetX MNXR135007. NOTES: added after the Biolog update (PR #149); seed:rxn05721;CMP_P Source
- adenosine 2'-phosphate + H2O -> adenosine + phosphate in the cytoplasm. alkaline phosphatase (EC 3.1.3.-), no gene assigned. MetaNetX MNXR118733. NOTES: added after the Biolog update (PR #149); rhea:37343;adenosine 2'-phosphate_P Source
- H+ [extracellular] + CMP [extracellular] <-> CMP [cytoplasm] + H+ [cytoplasm]. CMP transport in/out via proton symport, no gene assigned. MetaNetX MNXR96805. NOTES: added after the Biolog update (PR #149); seed:rxn05525;CMP_P Source
- D-Glucosamine [extracellular] <-> D-Glucosamine [cytoplasm]. D-glucosamine transport via diffusion (extracellular to periplasm), no gene assigned. MetaNetX MNXR100035. NOTES: added after the Biolog update (PR #149); seed:rxn08593;D-Glucosamine_C Source
- ATP + D-Glucosamine -> ADP + alpha-D-glucosamine 6-phosphate + H+ in the cytoplasm. ATP:D-glucosamine 6-phosphotransferase (EC 2.7.1.1), encoded by A0A3F2YAF6_DEKBR. KEGG R01961; MetaNetX MNXR100613. NOTES: added after new annotation (PR #142)
- 2-deoxy-D-ribose [extracellular] <-> 2-deoxy-D-ribose [cytoplasm]. 2-deoxy-D-ribose transport, encoded by A0A3F2Y9X4_DEKBR or Dekkera_bruxellensis@Seq_2354 or A0A3F2YAB6_DEKBR. NOTES: added after the Biolog update (PR #149); 2-deoxy-D-ribose_C Source
- H+ [extracellular] + L-citrulline [extracellular] <-> H+ [cytoplasm] + L-citrulline [cytoplasm]. L-Citrulline transport in via proton symport, encoded by A0A3F2XXY3_DEKBR or Dekkera_bruxellensis@Seq_3812 or A0A3F2Y349_DEKBR or A0A3F2Y139_DEKBR. MetaNetX MNXR96737. NOTES: added after the Biolog update (PR #149); seed:rxn05674;L-citrulline_N Source
- glycerone [extracellular] <-> glycerone [cytoplasm]. Dihydroxyacetone transport via facilitated diffusion, no gene assigned. MetaNetX MNXR97367. NOTES: added after the Biolog update (PR #149); seed:rxn05532;glycerone_C Source
- H+ [extracellular] + Ala-Leu [extracellular] <-> H+ [cytoplasm] + Ala-Leu [cytoplasm]. Ala-Leu transport via proton symport (extracellular to cytosol), encoded by Dekkera_bruxellensis@Seq_142 or Dekkera_bruxellensis@Seq_204 or A0A3F2XZJ2_DEKBR or Dekkera_bruxellensis@Seq_4787 or Dekkera_bruxellensis@Seq_482. NOTES: added after the Biolog update (PR #149); Ala-Leu_N Source
- H+ [cytoplasm] + Ala-Leu [cytoplasm] <-> H+ [vacuole] + Ala-Leu [vacuole]. Ala-Leu transport via proton symport (cytosol to vacuole), no gene assigned. NOTES: added after the Biolog update (PR #149); Ala-Leu_N Source
- H+ [extracellular] + Ala-Gly [extracellular] <-> H+ [cytoplasm] + Ala-Gly [cytoplasm]. L-alanylglycine transport via proton antiport, encoded by Dekkera_bruxellensis@Seq_142 or Dekkera_bruxellensis@Seq_204 or A0A3F2XZJ2_DEKBR or Dekkera_bruxellensis@Seq_4787 or Dekkera_bruxellensis@Seq_482. MetaNetX MNXR137133. NOTES: added after the Biolog update (PR #149); seed:rxn12625;Ala-Gly_N Source
- H+ [cytoplasm] + Ala-Gly [cytoplasm] <-> H+ [vacuole] + Ala-Gly [vacuole]. L-alanylglycine transport via proton antiport, no gene assigned. MetaNetX MNXR137133. NOTES: added after the Biolog update (PR #149); seed:rxn12625;Ala-Gly_N Source
- N-acetyl-L-glutamate [extracellular] <-> N-acetyl-L-glutamate [cytoplasm]. N-acetyl-L-glutamate transport, no gene assigned. NOTES: added after the Biolog update (PR #149); N-acetyl-L-glutamate_N Source
- H+ [extracellular] + lipoamide [extracellular] <-> H+ [cytoplasm] + lipoamide [cytoplasm]. Lipoamide transport via proton symport, no gene assigned. MetaNetX MNXR137094. NOTES: added after the Biolog update (PR #149); seed:rxn12577;lipoamide_S Source
- hydrogen sulfide + 2 oxygen -> H+ + sulphate in the cytoplasm. Hydrogen sulfide oxidation, no gene assigned. NOTES: added after the Biolog update (PR #149); general sulfur metabolism_S Source
- 3-(4-hydroxyphenyl)pyruvate + oxygen -> CO2 + homogentisate in the cytoplasm. 4-Hydroxyphenylpyruvate:oxygen oxidoreductase (hydroxylating,decarboxylating) (EC 1.13.11.27), encoded by A0A3F2Y5J1_DEKBR. KEGG R02521; MetaNetX MNXR94843. NOTES: added after the Biolog update (PR #149); rhea:16189;L-tyrosine_N Source
- acetoacetate [extracellular] <-> acetoacetate [cytoplasm]. Acetoacetate transport via diffusion, encoded by A0A3F2Y0V3_DEKBR. MetaNetX MNXR95208. NOTES: added after the Biolog update (PR #149); rhea:29751;acetoacetate_C Source
- 3-methyl-2-oxobutanoate -> 3-hydroxy-3-methyl-2-oxobutanoate in the cytoplasm. Dihydroxy-acid dehydratase, mitochondrial, no gene assigned. MetaNetX MNXR137278. NOTES: metabolites observed in metabolomics data (PR #156)
- NADPH + 2-acetyllactic acid -> H+ + NADP(+) + 3-hydroxy-3-methyl-2-oxobutanoate in the cytoplasm. Ketol-acid reductoisomerase, mitochondrial, no gene assigned. MetaNetX MNXR137279. NOTES: metabolites observed in metabolomics data (PR #156)
- sucrose + stachyose -> 2 raffinose in the cytoplasm. stachyose synthase (EC 2.4.1.-), no gene assigned. MetaNetX MNXR122225. NOTES: metabolites observed in metabolomics data (PR #156)
- H+ [extracellular] + Mn(2+) [extracellular] <-> H+ [cytoplasm] + Mn(2+) [cytoplasm]. Mn(2+) transport, encoded by A0A3F2XXY3_DEKBR or Dekkera_bruxellensis@Seq_3812 or A0A3F2Y349_DEKBR or A0A3F2Y139_DEKBR. MetaNetX MNXR101669. NOTES:added for BiomassUpdate (PR #174)
- ATP [cytoplasm] + H2O [cytoplasm] + Mn(2+) [cytoplasm] <-> ADP [cytoplasm] + H+ [cytoplasm] + phosphate [cytoplasm] + Mn(2+) [endoplasmic reticulum]. Manganese-transporting ATPase 1 (EC 3.6.3.-), encoded by A0A3F2Y5Y1_DEKBR or A0A3F2XZV0_DEKBR. NOTES: added after new annotation (PR #142)
- H+ [extracellular] + Zn(2+) [extracellular] <-> H+ [cytoplasm] + Zn(2+) [cytoplasm]. Zn(2+) transport, encoded by A0A3F2Y6F0_DEKBR or Dekkera_bruxellensis@Seq_2900. MetaNetX MNXR105278. NOTES:added for BiomassUpdate (PR #174)
- H+ [extracellular] + Mg(2+) [extracellular] <-> H+ [cytoplasm] + Mg(2+) [cytoplasm]. Mg(2+) transport, encoded by A0A3F2XXY3_DEKBR or A0A3F2Y4H7_DEKBR or A0A3F2Y208_DEKBR or Dekkera_bruxellensis@Seq_3812 or A0A3F2Y349_DEKBR or A0A3F2Y139_DEKBR. MetaNetX MNXR101553. NOTES:added for BiomassUpdate (PR #174)
- Mg(2+) [cytoplasm] <-> Mg(2+) [mitochondrion]. Magnesium transporter MRS2, mitochondrial (RNA-splicing protein MRS2), encoded by A0A3F2Y6K0_DEKBR or A0A3F2XX77_DEKBR. NOTES: added after new annotation (PR #142)
- 3-(4-hydroxyphenyl)pyruvate [cytoplasm] + H+ [cytoplasm] <-> 3-(4-hydroxyphenyl)pyruvate [peroxisome] + H+ [peroxisome]. 3-(4-hydroxyphenyl)pyruvate transport, no gene assigned. NOTES: added after Gapfilling (PR #185); MNXR94845
- farnesyl diphosphate [cytoplasm] <-> farnesyl diphosphate [lipid particle]. farnesyl diphosphate transport, no gene assigned. NOTES: added after Gapfilling (PR #185); MNXR99646
- phosphate [cytoplasm] <-> phosphate [Golgi]. phosphate transport, no gene assigned. NOTES: added after Gapfilling (PR #185); MNXR102871
- UDP [cytoplasm] <-> UDP [Golgi]. UDP transport, no gene assigned. NOTES: added after Gapfilling (PR #185); MNXR105076
- UDP [cytoplasm] <-> UDP [nucleus]. UDP transport, no gene assigned. NOTES: added after Gapfilling (PR #185); MNXR105076
- (R)-acetoin [cytoplasm] + H+ [cytoplasm] <-> H+ [nucleus] + (R)-acetoin [nucleus]. (R)-acetoin transport, no gene assigned. NOTES: added after Gapfilling (PR #185); MNXR95426
- NAD [nucleus] + (R)-acetoin [nucleus] <-> H+ [cytoplasm] + diacetyl [nucleus] + NADH [nucleus]. Probable diacetyl reductase [(R)-acetoin forming] 2 (EC 1.1.1.303), encoded by A0A3F2Y0H8_DEKBR or A0A3F2Y7G5_DEKBR. KEGG R02855; MetaNetX MNXR95419. NOTES: added after new annotation (PR #142)
- ATP [cytoplasm] + ADP [vacuole] <-> ADP [cytoplasm] + ATP [vacuole]. ATP transport (EC 2.7.4.6), no gene assigned. NOTES: added after Gapfilling (PR #185); MNXR96123
- hydrogen sulfide [cytoplasm] <-> hydrogen sulfide [mitochondrion]. hydrogen sulfide transport, no gene assigned. NOTES: added after Gapfilling (PR #185); MNXR100494
- ATP [cytoplasm] + ADP [endoplasmic reticulum membrane] <-> ADP [cytoplasm] + ATP [endoplasmic reticulum membrane]. ATP transport (EC 2.7.4.6), no gene assigned. NOTES: added after Gapfilling (PR #185); MNXR96123
- UDP-D-glucose [cytoplasm] <-> UDP-D-glucose [endoplasmic reticulum]. UDP-D-glucose transport, no gene assigned. NOTES: added after Gapfilling (PR #185); MNXR105071
- H2O + N,N'-diacetylchitobiose -> 2 N-Acetyl-D-glucosamine in the cytoplasm. chitobiose N-acetylglucosaminohydrolase (EC 3.2.1.52), encoded by A0A3F2Y1T6_DEKBR. KEGG R00022; MetaNetX MNXR95628.
- H2O + agmatine -> putrescine + urea in the cytoplasm. Agmatine amidinohydrolase (EC 3.5.3.11), encoded by A0A3F2Y6S3_DEKBR or A0A3F2Y4I6_DEKBR or A0A3F2Y8T8_DEKBR. KEGG R01157; MetaNetX MNXR95554.
- putrescine [cytoplasm] -> putrescine [extracellular]. putrescine excretion, encoded by A0A3F2Y6S6_DEKBR. MetaNetX MNXR103339. Closed in the default model.
- H2O + oxygen + tyramine -> ammonium + hydrogen peroxide + (4-hydroxyphenyl)acetaldehyde in the cytoplasm. Tyramine:oxygen oxidoreductase(deaminating)(flavin-containing) (EC 1.4.3.21, 1.4.3.4, 1.4.9.2, 1.4.99.4), encoded by A0A3F2Y1P5_DEKBR. KEGG R02382; MetaNetX MNXR104996.
- H2O + oxygen + phenylethylamine -> ammonium + hydrogen peroxide + phenylacetaldehyde in the cytoplasm. Phenethylamine:oxygen oxidoreductase (deaminating) (EC 1.4.3.21, 1.4.3.4, 1.4.3.6), encoded by A0A3F2Y1P5_DEKBR. KEGG R02613; MetaNetX MNXR102461.
- phenylacetaldehyde [cytoplasm] <-> phenylacetaldehyde [extracellular]. phenylacetaldehyde transport, no gene assigned. MetaNetX MNXR102312.
- phenylacetaldehyde [cytoplasm] <-> phenylacetaldehyde [mitochondrion]. phenylacetaldehyde transport, no gene assigned. MetaNetX MNXR102312.
- H2O + oxygen + dopamine -> ammonium + hydrogen peroxide + 3,4-dihydroxyphenylacetaldehyde in the cytoplasm. "4-(2-Aminoethyl)-1,2-benzenediol:oxygen oxidoreductase(deaminating)(flavin-containing)" (EC 1.4.3.21, 1.4.3.4, 1.4.9.2, 1.4.99.4), encoded by A0A3F2Y1P5_DEKBR. KEGG R04300; MetaNetX MNXR94989.
- NAD + propan-2-ol <-> H+ + NADH + acetone in the cytoplasm. propan-2-ol:D+ oxidoreductase (EC 1.1.1.-), encoded by A0A3F2Y301_DEKBR or A0A3F2YA68_DEKBR or A0A3F2Y9D3_DEKBR. KEGG R10703; MetaNetX MNXR114023.
- H2O + oxygen + sarcosine -> formaldehyde + hydrogen peroxide + L-glycine in the cytoplasm. sarcosine:oxygen oxidoreductase (demethylating) (EC 1.5.3.1), encoded by Dekkera_bruxellensis@Seq_1974 or A0A3F2Y580_DEKBR or Dekkera_bruxellensis@Seq_2971 or Dekkera_bruxellensis@Seq_3768. KEGG R00610; MetaNetX MNXR104272.
- oxygen + enol-phenylpyruvate -> CO2 + (2-hydroxyphenyl)acetate in the cytoplasm. "Phenylpyruvate:oxygen oxidoreductase (hydroxylating,decarboxylating)" (EC 1.13.11.27), encoded by A0A3F2Y5J1_DEKBR. KEGG R01372; MetaNetX MNXR103126.
- H2O + NAD + (2-hydroxyphenyl)acetate -> H+ + NADH + oxygen + phenylacetic acid in the cytoplasm. "phenylacetate,[reduced DPH---hemoprotein reductase]:oxygen oxidoreductase (2-hydroxylating)" (EC 1.14.13.-), encoded by A0A3F2Y4T8_DEKBR. KEGG R05487; MetaNetX MNXR109628.
- H+ + phenylacetic acid -> 4-hydroxyphenyl acetate in the cytoplasm. R06790, no gene assigned. KEGG R06790; MetaNetX MNXR110535. NOTES: metabolites observed in metabolomics data (PR #156)
- H+ + NADPH + oxygen + Benzoate -> 4-hydroxybenzoate + H2O + NADP(+) in the cytoplasm. "benzoate,[reduced DPH---hemoprotein reductase]:oxygen oxidoreductase (4-hydroxylating)" (EC 1.14.13.12), encoded by A0A3F2XZI8_DEKBR. KEGG R01295; MetaNetX MNXR106905.
- H2O + oxygen + D-aspartate -> ammonium + hydrogen peroxide + oxaloacetate in the cytoplasm. D-Aspartate:oxygen oxidoreductase (deaminating) (EC 1.4.3.1, 1.4.3.15), encoded by A0A3F2Y6A6_DEKBR. KEGG R00359; MetaNetX MNXR97153.
- UDP-D-glucose -> H2O + UDP-4-dehydro-6-deoxy-alpha-D-glucose in the cytoplasm. "UDP-glucose 4,6-hydro-lyase (UDP-4-dehydro-6-deoxy-D-glucose-forming)" (EC 4.2.1.76), encoded by Dekkera_bruxellensis@Seq_565. KEGG R00293; MetaNetX MNXR106455.
- H2O + palmitoyl-CoA -> CoA + H+ + palmitate in the cytoplasm. palmitoyl-CoA hydrolase (EC 3.1.2.2, 3.1.2.22), encoded by A0A3F2Y5P9_DEKBR. KEGG R01274; MetaNetX MNXR99131.
- H2O + oxygen + all-trans-retinal -> H+ + hydrogen peroxide + all-trans-retinoate in the cytoplasm. retinal:oxygen oxidoreductase (EC 1.2.3.1), encoded by A0A3F2Y4E0_DEKBR or A0A3F2Y4E0_DEKBR. KEGG R02125; MetaNetX MNXR107323.
- H2O + indol-3-ylacetaldehyde + oxygen -> H+ + hydrogen peroxide + indole-3-acetate in the cytoplasm. indole-3-acetaldehyde:oxygen oxidoreductase (EC 1.2.3.7), encoded by A0A3F2Y4E0_DEKBR or A0A3F2Y4E0_DEKBR. KEGG R02681; MetaNetX MNXR107663.
- 4-guanidinobutanoic acid + H2O -> gamma-aminobutyrate + urea in the cytoplasm. 4-Guanidinobutanoate amidinohydrolase (EC 3.5.3.7), encoded by A0A3F2Y6S3_DEKBR or A0A3F2Y4I6_DEKBR or A0A3F2Y8T8_DEKBR. KEGG R01990; MetaNetX MNXR100467.
- ATP [cytoplasm] + glutathione [extracellular] + H2O [cytoplasm] -> ADP [cytoplasm] + glutathione [cytoplasm] + H+ [cytoplasm] + phosphate [cytoplasm]. MNXR100447, encoded by A0A3F2XXN9_DEKBR. MetaNetX MNXR100447.
- ATP [cytoplasm] + glutathione [cytoplasm] + H2O [cytoplasm] -> ADP [cytoplasm] + glutathione [vacuole] + H+ [cytoplasm] + phosphate [cytoplasm]. reduced glutathione via ABC system, encoded by A0A3F2YA19_DEKBR or A0A3F2Y1E0_DEKBR or A0A3F2Y243_DEKBR or A0A3F2XWJ8_DEKBR. MetaNetX MNXR100447.
- glutathione [cytoplasm] <-> glutathione [vacuole]. glutathione transport, encoded by A0A3F2YA19_DEKBR or A0A3F2Y1E0_DEKBR or A0A3F2Y243_DEKBR or A0A3F2XWJ8_DEKBR. MetaNetX MNXR100449.
- glutathione + H2O -> L-cysteinylglycine + L-glutamate in the cytoplasm. (5-glutamyl)-peptide:amino-acid 5-glutamyltransferase (EC 3.4.-.-), encoded by A0A3F2Y8F6_DEKBR and DUG3. KEGG R03916; MetaNetX MNXR108524. NOTES: added after new annotation (PR #142)
- glutathione -> L-cysteinylglycine + 5-oxo-L-proline in the cytoplasm. Glutathione-specific gamma-glutamylcyclotransferase (Gamma-GCG) (EC 4.3.2.-), encoded by A0A3F2Y4X1_DEKBR. KEGG R11861. NOTES: added after new annotation (PR #142)
- ATP + 2 H2O + 5-oxo-L-proline -> ADP + H+ + L-glutamate + phosphate in the cytoplasm. 5-oxo-L-proline amidohydrolase (ATP-hydrolysing) (EC 3.5.2.9), encoded by A0A3F2Y417_DEKBR or A0A3F2Y5L7_DEKBR. KEGG R00251; MetaNetX MNXR102200. NOTES: added after new annotation (PR #142)
- glutathione + RX <-> HX + R-S-glutathione in the cytoplasm. Glutathione S-transferase 1 (EC 2.5.1.18) (GST-I), encoded by A0A3F2Y8I8_DEKBR or A0A3F2Y2P1_DEKBR. KEGG R03522; MetaNetX MNXR108227. NOTES: added after new annotation (PR #142)
- 2 glutathione + dehydroascorbate <-> glutathione disulfide + ascorbate in the cytoplasm. glutathione:dehydroascorbate oxidoreductase (EC 2.5.1.18, 1.8.5.1), encoded by A0A3F2Y2P1_DEKBR. KEGG R01108; MetaNetX MNXR100442. NOTES: added after new annotation (PR #142)
- glutathione [cytoplasm] <-> glutathione [endoplasmic reticulum]. glutathione transport, no gene assigned. NOTES: added after Gapfilling (PR #185); MNXR100449
- oxygen + 3-dimethylallyl-4-hydroxyphenylpyruvate -> CO2 + 3-Dimethylallyl-4-hydroxymandelic acid in the cytoplasm. R06758, encoded by A0A3F2Y3R6_DEKBR. KEGG R06758; MetaNetX MNXR110510.
- ATP [cytoplasm] + H2O [cytoplasm] + L-cysteine [extracellular] -> ADP [cytoplasm] + H+ [cytoplasm] + L-cysteine [cytoplasm] + phosphate [cytoplasm]. MNXR97026 (EC 3.6.3.21), encoded by A0A3F2XXN9_DEKBR. MetaNetX MNXR97026.
- H2O + beta-cellobiose <-> 2 beta-D-Glucose in the cytoplasm. cellobiose glucohydrolase (EC 1.3.1.21), encoded by A0A3F2Y7Y4_DEKBR or Dekkera_bruxellensis@Seq_4978 or A0A3F2XWW0_DEKBR. MetaNetX MNXR123705.
- ATP + beta-D-Glucose -> ADP + H+ + beta-D-Glucose 6-phosphate in the cytoplasm. ATP:beta-D-glucose 6-phosphotransferase (EC 2.7.1.1), encoded by A0A3F2YAF6_DEKBR. KEGG R01600; MetaNetX MNXR107081. NOTES: added after new annotation (PR #142)
- H2O + oxygen + methylamine -> ammonium + formaldehyde + hydrogen peroxide in the cytoplasm. methylamine:oxygen oxidoreductase (deaminating) (copper-containing) (EC 1.1.1.146, 1.1.1.184, 1.3.1.20), encoded by A0A3F2Y1P5_DEKBR. KEGG R09420; MetaNetX MNXR112844.
- H2O + oxygen + (S)-Methylmalonate semialdehyde -> H+ + hydrogen peroxide + Methylmalonate in the cytoplasm. (S)-Methylmalonate semialdehyde:oxygen oxidoreductase (EC 1.2.4.4), encoded by A0A3F2Y4E0_DEKBR or A0A3F2Y4E0_DEKBR. KEGG R01702; MetaNetX MNXR107132.
- H2O + oxygen + 5-Hydroxyindoleacetaldehyde -> H+ + hydrogen peroxide + 5-Hydroxyindoleacetate in the cytoplasm. 5-hydroxyindoleacetaldehyde:oxygen oxidoreductase (EC 1.2.4.4), encoded by A0A3F2Y4E0_DEKBR or A0A3F2Y4E0_DEKBR. KEGG R04225; MetaNetX MNXR108745.
- H2O + oxygen + 9-cis-retinal -> H+ + hydrogen peroxide + 9-cis-retinoate in the cytoplasm. retinal:oxygen oxidoreductase (EC 1.2.3.1), encoded by A0A3F2Y4E0_DEKBR or A0A3F2Y4E0_DEKBR. KEGG R04904; MetaNetX MNXR109206.
- dihydrofolic acid + H+ + NADPH -> NADP(+) + THF in the cytoplasm. dihydrofolate reductase (EC 1.5.1.3), encoded by A0A3F2Y4I9_DEKBR. KEGG R00939; MetaNetX MNXR97401. NOTES: added after Gapfilling;
- D-ribulose 5-phosphate -> 2-hydroxy-3-oxobutyl phosphate + formate + H+ in the cytoplasm. 3,4-dihydroxy-2-butanone-4-phosphate synthase (EC 4.1.99.12), encoded by A0A3F2Y5X4_DEKBR. KEGG R07281; MetaNetX MNXR97178. NOTES: added after Gapfilling;
- (S)-dihydroorotate [cytoplasm] + ubiquinone-6 [mitochondrion] <-> orotate [cytoplasm] + ubiquinol-6 [mitochondrion]. (S)-dihydroorotate:quinone oxidoreductase (EC 1.3.5.2), encoded by A0A3F2XZN7_DEKBR. KEGG R01868; MetaNetX MNXR97420. NOTES: added after Gapfilling;
- 2.1394 H+ [mitochondrion] + NADH [cytoplasm] + ubiquinone-6 [mitochondrion] -> 1.1394 H+ [cytoplasm] + NAD [cytoplasm] + ubiquinol-6 [mitochondrion]. NADH:ubiquinone oxidoreductase(with proton pump) (EC 7.1.1.2), encoded by A0A3F2Y461_DEKBR and Dekkera_bruxellensis@Seq_2430 and A0A3F2XYF8_DEKBR and A0A3F2YA02_DEKBR and Dekkera_bruxellensis@Seq_4988 and A0A3F2XZK8_DEKBR and A0A3F2XY48_DEKBR and nad1 and A0A3F2Y0Y9_DEKBR and A0A3F2XZF1_DEKBR and A0A3F2Y520_DEKBR and A0A3F2Y1Z4_DEKBR and A0A3F2Y058_DEKBR and A0A3F2Y330_DEKBR and A0A3F2XXU3_DEKBR and A0A3F2Y2N5_DEKBR and A0A3F2XZI0_DEKBR and A0A3F2Y990_DEKBR and nad4 and A0A3F2Y747_DEKBR and A0A3F2Y2Y4_DEKBR and A0A3F2Y1P0_DEKBR and nad5 and A0A3F2XZV9_DEKBR and A0A3F2XY53_DEKBR. KEGG R11945. NOTES: added after Gapfilling;
- ATP + PRPP -> 5-phosphoribosyl-ATP + diphosphate in the cytoplasm. ATP phosphoribosyltransferase (EC 2.4.2.17), no gene assigned. KEGG R01071; MetaNetX MNXR96132. NOTES: added after Gapfilling;
- H+ [extracellular] + Ca(2+) [extracellular] <-> H+ [cytoplasm] + Ca(2+) [cytoplasm]. Ca(2+) transport, no gene assigned. MetaNetX MNXR96437. NOTES: added after Gapfilling;
- H2O [vacuole] + Ca(2+) [cytoplasm] + ATP [vacuole] -> H+ [vacuole] + phosphate [vacuole] + Ca(2+) [vacuole] + ADP [vacuole]. Calcium-transporting ATPase 2 (EC 3.6.3.8) (Vacuolar Ca(2+)-ATPase), encoded by Dekkera_bruxellensis@Seq_1179. NOTES: added after new annotation (PR #142)
- H2O [Golgi] + Ca(2+) [cytoplasm] + ATP [Golgi] -> H+ [Golgi] + phosphate [Golgi] + Ca(2+) [Golgi] + ADP [Golgi]. Calcium-transporting ATPase 2 (EC 3.6.3.8) (Golgi Ca(2+)-ATPase), encoded by A0A3F2Y0T1_DEKBR. NOTES: added after new annotation (PR #142)
- H+ [extracellular] + Cu2(+) [extracellular] <-> H+ [cytoplasm] + Cu2(+) [cytoplasm]. Cu2(+) transport, no gene assigned. MetaNetX MNXR126350. NOTES: added after Gapfilling;
- ATP [cytoplasm] + H2O [cytoplasm] + Cu2(+) [cytoplasm] -> ADP [cytoplasm] + H+ [cytoplasm] + phosphate [cytoplasm] + Cu2(+) [Golgi]. Copper-transporting ATPase (EC 3.6.3.54) (Cu(2+)-ATPase), encoded by A0A3F2Y1C7_DEKBR. NOTES: added after new annotation (PR #142)
- H2O + inulin -> 2 D-fructose in the extracellular. MNXR115392 (EC 3.2.1.7), no gene assigned. MetaNetX MNXR115392. NOTES: added after Gapfilling;
- H+ + NADH + D-erythrulose <-> NAD + erythritol in the cytoplasm. MNXR121148, no gene assigned. MetaNetX MNXR121148. NOTES: added after Gapfilling;
- H+ [cytoplasm] + erythritol [cytoplasm] <-> H+ [extracellular] + erythritol [extracellular]. TRANS-RXNAVI-26524.ce.brachyexp.ERYTHRITOL_ERYTHRITOL, no gene assigned. MetaNetX MNXR137126. NOTES: added after Gapfilling;
- ATP + D-erythrulose -> ADP + H+ + D-erythrulose 4-phosphate in the cytoplasm. ATP:D-erythrulose 4-phosphotransferase (EC 2.7.1.210), encoded by A0A3F2Y8L1_DEKBR. KEGG R11461; MetaNetX MNXR114756. NOTES: added after Gapfilling;
- ATP [cytoplasm] + N-Acetyl-D-glucosamine [extracellular] -> ADP [cytoplasm] + H+ [cytoplasm] + N-acetyl-D-glucosamine 6-phosphate [cytoplasm]. ATP:N-acetyl-D-glucosamine 6-phosphotransferase (EC 2.7.1.59), no gene assigned. KEGG R01201; MetaNetX MNXR95249. NOTES: added after Gapfilling;
- H2O + N-acetyl-D-glucosamine 6-phosphate -> acetate + D-glucosamine 6-phosphate in the cytoplasm. N-Acetyl-D-glucosamine-6-phosphate amidohydrolase (EC 3.5.1.25), encoded by A0A3F2Y1I4_DEKBR. KEGG R02059; MetaNetX MNXR95528.
- Nitrite [extracellular] -> Nitrite [cytoplasm]. nitrite transport via diffusion (extracellular to periplasm), encoded by Dekkera_bruxellensis@Seq_2605. MetaNetX MNXR101912. NOTES: added after Gapfilling;
- H+ [cytoplasm] + propane-1,2-diol [cytoplasm] <-> H+ [extracellular] + propane-1,2-diol [extracellular]. Propane-1,2-diol transport via proton symport, no gene assigned. MetaNetX MNXR137115. NOTES: added after Gapfilling;
- beta-cellobiose [cytoplasm] <-> beta-cellobiose [extracellular]. MNXR96760, no gene assigned. MetaNetX MNXR96760. NOTES: added after Gapfilling;
- (R)-acetoin + CoA + NAD -> acetaldehyde + acetyl-CoA + H+ + NADH in the cytoplasm. acetyl-CoA:acetoin O-acetyltransferase (EC 2.3.1.190), no gene assigned. KEGG R09524; MetaNetX MNXR112943. NOTES: added after Gapfilling;
- H+ + NADPH + 2-dehydro-D-gluconate -> NADP(+) + D-gluconate in the cytoplasm. D-gluconate:NADP+ 2-oxidoreductase (EC 1.1.1.215), no gene assigned. KEGG R01739; MetaNetX MNXR94784. NOTES: added after Gapfilling;
- H+ [cytoplasm] + 2-dehydro-D-gluconate [cytoplasm] <-> H+ [extracellular] + 2-dehydro-D-gluconate [extracellular]. 2-ketogluconate transporter, no gene assigned. MetaNetX MNXR94790. NOTES: added after Gapfilling;
- NAD + galactitol <-> H+ + NADH + L-xylo-3-hexulose in the cytoplasm. MNXR117337 (EC 1.1.1.12), encoded by A0A3F2Y0I6_DEKBR or A0A3F2Y0I6_DEKBR. MetaNetX MNXR117337. NOTES: added after Gapfilling;
- 2 hydrogen peroxide -> 2 H2O + oxygen in the cytoplasm. catalase (EC 1.11.1.6), encoded by A0A3F2Y461_DEKBR. MetaNetX MNXR96455. NOTES: added after Gapfilling;
- H2O [cytoplasm] + spermidine [cytoplasm] + ubiquinone-6 [mitochondrion] -> 4-aminobutanal [cytoplasm] + trimethylenediamine [cytoplasm] + ubiquinol-6 [mitochondrion]. deoxyhypusine synthase, cytosolic/mitochondrial (EC 2.5.1.46), encoded by A0A3F2XZ50_DEKBR. MetaNetX MNXR136013.
- 4-aminobutanal [cytoplasm] <-> 4-aminobutanal [mitochondrion]. 4-aminobutanal transport, no gene assigned. MetaNetX MNXR94992.
- 4-aminobutanal + H2O + NAD -> gamma-aminobutyrate + 2 H+ + NADH in the cytoplasm. 4-aminobutanal:NAD+ 1-oxidoreductase; 4-aminobutyraldehyde:NAD+ oxidoreductase (EC 1.2.1.3), encoded by Dekkera_bruxellensis@Seq_3524. KEGG R02549; MetaNetX MNXR95191. NOTES: added after new annotation (PR #142)
- H2O + oxygen + trimethylenediamine -> 3-aminopropanal + ammonium + hydrogen peroxide in the cytoplasm. primary-amine oxidase (EC 1.4.3.21, 1.4.3.22), encoded by A0A3F2Y1P5_DEKBR. KEGG R03139; MetaNetX MNXR107977.
- spermidine [cytoplasm] -> spermidine [extracellular]. spermidine excretion, encoded by A0A3F2Y6S6_DEKBR. MetaNetX MNXR104495. Closed in the default model.
- H+ [cytoplasm] + spermidine [extracellular] <-> H+ [extracellular] + spermidine [cytoplasm]. spermidine transport, encoded by A0A3F2XXY3_DEKBR or A0A3F2Y0J5_DEKBR or Dekkera_bruxellensis@Seq_3812 or A0A3F2Y349_DEKBR or A0A3F2Y1U5_DEKBR or A0A3F2Y139_DEKBR or A0A3F2XZ10_DEKBR. MetaNetX MNXR104497.
- ATP + pyridoxamine -> ADP + H+ + pyridoxamine 5'-phosphate in the cytoplasm. pyridoxamine kinase, no gene assigned. MetaNetX MNXR103357.
- H2O + pyridoxamine 5'-phosphate -> phosphate + pyridoxamine in the cytoplasm. pyridoxamine phosphatase, no gene assigned. MetaNetX MNXR100763.
- H2O + trans-2,cis-9-octadecadienoyl-CoA -> CoA + H+ + (9Z,12Z)-octadecadienoate in the cytoplasm. palmitoyl-CoA hydrolase (EC 3.1.2.-, 3.1.2.2), no gene assigned. MetaNetX MNXR99136. NOTES: metabolites observed in metabolomics data (PR #156)
- ATP + CoA + (9Z,12Z)-octadecadienoate -> AMP + diphosphate + trans-2,cis-9-octadecadienoyl-CoA in the cytoplasm. long-chain-fatty-acid---CoA ligase (EC 6.2.1.3), no gene assigned. MetaNetX MNXR99175. NOTES: metabolites observed in metabolomics data (PR #156)